L-valine degradation in Saprolegnia diclina VS20

Class: Amino-acid degradation. Proteins placed by automatic annotation (unreviewed entries).

Member: 3-hydroxyisobutyrate dehydrogenase (EC 1.1.1.31). Genes: SDRG_03958 (T0QY96)
  3-hydroxy-2-methylpropanoate + NAD(+) = 2-methyl-3-oxopropanoate + NADH + H(+) [RHEA:17681]
